Organism: Zea mays
Source: MapMan bin assignment (PLAZA 5.0)

Genes assigned to this bin (4):
- LOC100192809 (uncharacterized LOC100192809)
- LOC100193683 (proteasome subunit alpha type)
- LOC103653823 (uncharacterized LOC103653823)
- LOC109939198 (proteasome subunit alpha type-2)

MapMan bin: Protein homeostasis > ubiquitin-proteasome system > 26S proteasome > 20S core particle > alpha-type components > component alpha type-2
Identifier: 19.2.5.1.1.2
Parent bin: Protein homeostasis > ubiquitin-proteasome system > 26S proteasome > 20S core particle > alpha-type components
